Pantothenate and CoA biosynthesis - Apilactobacillus apisilvae
KEGG pathway aapi00770
Organism: Apilactobacillus apisilvae (Prokaryotes > Bacteria > Bacilli > Apilactobacillus)
The steps and any description are KEGG's general ones. This genome's genes are matched to them by orthology.
Class: Metabolism > Metabolism of cofactors and vitamins

## Coenzyme A biosynthesis, pantothenate => CoA (module M00120, complete in this genome)
1. Pantothenate => D-4'-Phosphopantothenate. ATP + Pantothenate <=> ADP + D-4'-Phosphopantothenate (R03018, EC 2.7.1.33). Catalysed by type I pantothenate kinase: coaA (MOO46_03755).
2. D-4'-Phosphopantothenate => (R)-4'-Phosphopantothenoyl-L-cysteine. CTP + D-4'-Phosphopantothenate + L-Cysteine <=> CMP + Diphosphate + (R)-4'-Phosphopantothenoyl-L-cysteine (R04231, EC 6.3.2.5). Catalysed by phosphopantothenoylcysteine decarboxylase / phosphopantothenate---cysteine ligase: coaBC (MOO46_01660).
3. (R)-4'-Phosphopantothenoyl-L-cysteine => Pantetheine 4'-phosphate. (R)-4'-Phosphopantothenoyl-L-cysteine <=> Pantetheine 4'-phosphate + CO2 (R03269, EC 4.1.1.36). Catalysed by phosphopantothenoylcysteine decarboxylase / phosphopantothenate---cysteine ligase: coaBC.
4. Pantetheine 4'-phosphate <=> Dephospho-CoA. ATP + Pantetheine 4'-phosphate <=> Diphosphate + Dephospho-CoA (R03035, EC 2.7.7.3). Catalysed by pantetheine-phosphate adenylyltransferase: coaD (MOO46_02720).
5. Dephospho-CoA => CoA. ATP + Dephospho-CoA <=> ADP + CoA (R00130, EC 2.7.1.24). Catalysed by dephospho-CoA kinase: coaE (MOO46_01365).

## Further reactions
2-Dehydropantoate <=> (R)-Pantoate. (R)-Pantoate + NADP+ <=> 2-Dehydropantoate + NADPH + H+ (R02472, EC 1.1.1.169). Catalysed by 2-dehydropantoate 2-reductase: MOO46_04980.
Pyruvate => (S)-2-Acetolactate. (S)-2-Acetolactate + CO2 <=> 2 Pyruvate (R00226, EC 2.2.1.6). Catalysed by acetolactate synthase I/II/III large subunit: alsS (MOO46_06035).
Pantetheine => Pantetheine 4'-phosphate. ATP + Pantetheine <=> ADP + Pantetheine 4'-phosphate (R02971, EC 2.7.1.33). Catalysed by type I pantothenate kinase: coaA.
N-((R)-Pantothenoyl)-L-cysteine => (R)-4'-Phosphopantothenoyl-L-cysteine. ATP + N-((R)-Pantothenoyl)-L-cysteine <=> ADP + (R)-4'-Phosphopantothenoyl-L-cysteine (R04391, EC 2.7.1.33). Catalysed by type I pantothenate kinase: coaA.

## Modules complete in this genome
Coenzyme A biosynthesis, pantothenate => CoA (M00120)
